# Basal cell carcinoma - Tachyglossus aculeatus (Australian echidna)
KEGG pathway tacu05217
Organism: Tachyglossus aculeatus (Australian echidna) (Eukaryotes > Animals > Mammals > Monotremata)
Derived from the reference map by orthology, which does not show that the pathway is active here.
Only part of this genome's gene assignments is listed here.
Class: Human Diseases > Cancer: specific types

Cancer of the skin is the most common cancer in Caucasians and basal cell carcinomas (BCC) account for 90% of all skin cancers. The vast majority of BCC cases are sporadic, though there is a rare familial syndrome basal cell nevus syndrome (BCNS, or Gorlin syndrome) that predisposes to development of BCC. In addition, there is strong epidemiological and genetic evidence that demonstrates UV exposure as a risk factor of prime importance. The development of basal cell carcinoma is associated with constitutive activation of sonic hedgehog signaling. The mutations in SMOH, PTCH1, and SHH in BCCs result in continuous activation of target genes. At a cellular level, sonic hedgehog signaling promotes cell proliferation. Mutations in TP53 are also found with high frequency (>50%) in sporadic BCC.

Interactions and regulation (reference wiring, genes placed by orthology)
- SHH inhibits PTCH1.
- TP53 has lost its interaction with CDKN1A, GADD45A/GADD45B, BAX, BAK1, DDB2 and POLK.
- SMO activates SUFU.
- SUFU has lost its interaction with GLI2/GLI3.
- GLI2/GLI3 induces expression of BMP2/BMP4, HHIP, PTCH1/PTCH2 and WNT2B group (WNT2B, WNT2, WNT4, WNT5B, WNT5A, WNT6, WNT7B, WNT7A, WNT8A, WNT9A, WNT10A, WNT10B, WNT11, WNT16, WNT1).
- WNT2B group activates FZD2 group (FZD2, FZD3, FZD4, FZD8, FZD5, FZD6, FZD1, FZD7, FZD9, FZD10).
- FZD2 group activates DVL3/DVL1/DVL2.
- DVL3/DVL1/DVL2 inhibits GSK3B.
- GSK3B inhibits CTNNB1.
- CTNNB1 activates TCF7 group (TCF7, TCF7L1, TCF7L2, LEF1).
- KIF7 binds SUFU.

Genes
- WNT2B (119930998): wingless-type MMTV integration site family, member 2 [K00182]
- WNT2 (119933596): wingless-type MMTV integration site family, member 2 [K00182]
- WNT4 (119928761): wingless-type MMTV integration site family, member 4 [K00408]
- WNT5B (119946566): wingless-type MMTV integration site family, member 5 [K00444]
- WNT5A (119950434): wingless-type MMTV integration site family, member 5 [K00444]
- WNT6 (119927829): wingless-type MMTV integration site family, member 6 [K00445]
- WNT7B (119936981): wingless-type MMTV integration site family, member 7 [K00572]
- WNT7A (119950472): wingless-type MMTV integration site family, member 7 [K00572]
- WNT8A (119949623): protein Wnt-8a [K00714]
- WNT9A (119936060): wingless-type MMTV integration site family, member 9 [K01064]
- WNT10A (119929954): wingless-type MMTV integration site family, member 10 [K01357]
- WNT10B (119933406): wingless-type MMTV integration site family, member 10 [K01357]
- WNT11 (119941458): wingless-type MMTV integration site family, member 11 [K01384]
- WNT16 (119933624): wingless-type MMTV integration site family, member 16 [K01558]
- APC (119948753): adenomatosis polyposis coli protein [K02085]
- APC2 (119950110): adenomatosis polyposis coli protein [K02085]
- CTNNB1 (119950402): catenin beta 1 [K02105]
- AXIN1 (119942725): axin 1 [K02157]
- BAX (119933361): apoptosis regulator BAX [K02159]
- FZD2 (119934629): frizzled 2 [K02235]
- FZD3 (119949371): frizzled 3 [K02329]
- DVL3 (119924435): segment polarity protein dishevelled [K02353]
- DVL1 (119928310): segment polarity protein dishevelled [K02353]
- DVL2 (119947068): segment polarity protein dishevelled [K02353]
- FZD4 (119941626): frizzled 4 [K02354]
- FZD8 (119936302): frizzled 5/8 [K02375]
- FZD5 (119945391): frizzled 5/8 [K02375]
- FZD6 (119926878): frizzled 6 [K02376]
- FZD1 (119922509): frizzled 1/7 [K02432]
- FZD7 (119930756): frizzled 1/7 [K02432]
- TCF7 (119950320): transcription factor 7 [K02620]
- FZD9 (119939480): frizzled 9/10 [K02842]
- FZD10 (119942304): frizzled 9/10 [K02842]
- GSK3B (119938249): glycogen synthase kinase 3 beta [K03083; EC 2.7.11.26]
- WNT1 (119932911): wingless-type MMTV integration site family, member 1 [K03209]
- POLK (119944686): DNA polymerase kappa [K03511; EC 2.7.7.7]
- AXIN2 (119937660): axin 2 [K04385]
- GADD45A (119933210): growth arrest and DNA-damage-inducible protein [K04402]
- GADD45B (119950384): growth arrest and DNA-damage-inducible protein [K04402]
- TP53 (119946776): tumor protein p53 [K04451]
- TCF7L1 (119939217): transcription factor 7-like 1 [K04490]
- TCF7L2 (119937953): transcription factor 7-like 2 [K04491]
- LEF1 (119935615): lymphoid enhancer-binding factor 1 [K04492]
- BMP4 (119937023): bone morphogenetic protein 4 [K04662]
- PTCH1 (119946724): patched 1 [K06225]
- SMO (119933136): smoothened [K06226]
- SUFU (119938244): suppressor of fused [K06229]
- GLI3 (119940418): zinc finger protein GLI3 [K06230]
- HHIP (119935599): hedgehog interacting protein [K06231]
- CDKN1A (119930620): cyclin-dependent kinase inhibitor 1A [K06625]
- DDB2 (119943269): DNA damage-binding protein 2 [K10140]
- PTCH2 (119940089): patched 2 [K11101]
- SHH (119936338): sonic hedgehog [K11988]
- BAK1 (119930601): Bcl-2 homologous antagonist/killer [K14021]
- GLI2 (119928185): zinc finger protein GLI2 [K16798]
- KIF7 (119928386): kinesin family member 7 [K18806]
- BMP2 (119932380): bone morphogenetic protein 2 isoform X1 [K21283]
